One subsystem of AGORA2 Eggerthella lenta 1356FAA, a genome-scale metabolic model of Eggerthella lenta 1356FAA, version 2.01: 14 reactions and 38 genes.

1. N-acetylmannosamine 6-phosphate epimerase, EC 5.1.3.9
   N-acetyl-D-mannosamine 6-phosphate(2-) <-> N-acetyl-D-glucosamine 6-phosphate(2-)  (cytosol)
   Genes: Eggerthella_lenta_1356FAA.CDS.2330 or Eggerthella_lenta_1356FAA.CDS.2330_CDS
   MetaNetX MNXR81674

2. N-Acetylglucosamine-6-Phosphate Deacetylase, EC 3.5.1.25
   N-acetyl-D-glucosamine 6-phosphate(2-) + Water -> Acetate + D-Glucosamine 6-phosphate  (cytosol)
   Genes: Eggerthella_lenta_1356FAA.CDS.2332 or Eggerthella_lenta_1356FAA.CDS.2332_CDS
   Rhea 22939; KEGG R02059; MetaNetX MNXR95528

3. Glucosamine-6-Phosphate Deaminase, EC 3.5.99.6
   D-Glucosamine 6-phosphate + Water -> D-Fructose 6-phosphate + Ammonium  (cytosol)
   Genes: Eggerthella_lenta_1356FAA.CDS.2333_CDS or Eggerthella_lenta_1356FAA.CDS.2333
   Rhea 12175; KEGG R00765; MetaNetX MNXR99905

4. Glutamine-Fructose-6-Phosphate Transaminase, EC 2.6.1.16
   D-Fructose 6-phosphate + L-glutamine -> D-Glucosamine 6-phosphate + L-glutamate  (cytosol)
   Genes: (Eggerthella_lenta_1356FAA.CDS.2396 or Eggerthella_lenta_1356FAA.CDS.2396_CDS) or (Eggerthella_lenta_1356FAA.CDS.353 or Eggerthella_lenta_1356FAA.CDS.353_CDS)
   MetaNetX MNXR100107

5. UDPglucosamine 4-epimerase
   UDP-glucosamine <-> UDP-galactosamine  (cytosol)
   Genes: Eggerthella_lenta_1356FAA.CDS.1138_CDS or Eggerthella_lenta_1356FAA.CDS.1454 or Eggerthella_lenta_1356FAA.CDS.1138 or Eggerthella_lenta_1356FAA.CDS.1454_CDS

6. UDP-N-Acetylglucosamine Diphosphorylase, EC 2.7.7.23
   N-Acetyl-D-glucosamine 1-phosphate + proton + UTP -> Diphosphate + UDP-N-acetyl-alpha-D-glucosamine(2-)  (cytosol)
   Genes: (Eggerthella_lenta_1356FAA.CDS.2837_CDS or Eggerthella_lenta_1356FAA.CDS.2837) and (Eggerthella_lenta_1356FAA.CDS.2837_CDS or Eggerthella_lenta_1356FAA.CDS.2837)
   MetaNetX MNXR105033

7. UDP-N-acetylglucosamine 2-epimerase, EC 5.1.3.14
   UDP-N-acetyl-alpha-D-glucosamine(2-) <-> UDP-N-acetyl-D-mannosamine  (cytosol)
   Genes: Eggerthella_lenta_1356FAA.CDS.215 or Eggerthella_lenta_1356FAA.CDS.215_CDS or Eggerthella_lenta_1356FAA.CDS.2959_CDS or Eggerthella_lenta_1356FAA.CDS.1122 or Eggerthella_lenta_1356FAA.CDS.2959 or Eggerthella_lenta_1356FAA.CDS.2553 or Eggerthella_lenta_1356FAA.CDS.1122_CDS or Eggerthella_lenta_1356FAA.CDS.2553_CDS
   MetaNetX MNXR55976

8. beta-1,4-N-acetylmannosaminyltransferase, EC 2.4.1.187
   UDP-N-acetyl-D-mannosamine + Undecaprenyl diphospho N-acetyl-glucosamine <-> N-Acetyl-beta-D-mannosaminyl-1,4-N-acetyl-D- glucosaminyldiphosphoundecaprenol + proton + UDP  (cytosol)
   Genes: Eggerthella_lenta_1356FAA.CDS.212 or Eggerthella_lenta_1356FAA.CDS.212_CDS
   MetaNetX MNXR71097

9. UDP-N-acetyl-D-glucosamine 2-epimerase (Hydrolysis), EC 3.2.1.183, 5.1.3.14, 5.1.3.7
   Water + UDP-N-acetyl-alpha-D-glucosamine(2-) <-> N-acetyl-D-mannosamine + proton + UDP  (cytosol)
   Genes: Eggerthella_lenta_1356FAA.CDS.2959 or Eggerthella_lenta_1356FAA.CDS.1122 or Eggerthella_lenta_1356FAA.CDS.2959_CDS or Eggerthella_lenta_1356FAA.CDS.215_CDS or Eggerthella_lenta_1356FAA.CDS.215 or Eggerthella_lenta_1356FAA.CDS.2553_CDS or Eggerthella_lenta_1356FAA.CDS.1122_CDS or Eggerthella_lenta_1356FAA.CDS.2553
   KEGG R00414; MetaNetX MNXR105025

10. N-acetylneuraminate synthase, EC 2.5.1.56, 4.1.3.19
   N-acetyl-D-mannosamine + Water + Phosphoenolpyruvate -> N-acetylneuraminate + hydrogenphosphate  (cytosol)
   Genes: Eggerthella_lenta_1356FAA.CDS.1126_CDS or Eggerthella_lenta_1356FAA.CDS.1126 or Eggerthella_lenta_1356FAA.CDS.173_CDS or Eggerthella_lenta_1356FAA.CDS.173
   MetaNetX MNXR26433

11. CMP Sialic Acid Synthase, EC 2.7.7.43
   N-acetylneuraminate + CTP -> CMP-N-acetyl-beta-neuraminate(2-) + Diphosphate  (cytosol)
   Genes: Eggerthella_lenta_1356FAA.CDS.172_CDS or Eggerthella_lenta_1356FAA.CDS.172 or Eggerthella_lenta_1356FAA.CDS.1127_CDS or Eggerthella_lenta_1356FAA.CDS.1127
   MetaNetX MNXR68555

12. UDP-N-Acetylglucosamine 4-Epimerase, EC 5.1.3.7
   UDP-N-acetyl-alpha-D-glucosamine(2-) <-> UDP-N-acetyl-D-galactosamine(2-)  (cytosol)
   Genes: Eggerthella_lenta_1356FAA.CDS.1454_CDS or Eggerthella_lenta_1356FAA.CDS.1138 or Eggerthella_lenta_1356FAA.CDS.1454 or Eggerthella_lenta_1356FAA.CDS.1138_CDS
   MetaNetX MNXR55978

13. UDP-N-acetylglucosamine 1-carboxyvinyltransferase (EC 2.5.1.7)
   Phosphoenolpyruvate + UDP-N-acetyl-alpha-D-glucosamine(2-) <-> hydrogenphosphate + UDP-N-acetyl-3-O-(1-carboxyvinyl)-D-glucosamine  (cytosol)
   Genes: Eggerthella_lenta_1356FAA.CDS.749 or Eggerthella_lenta_1356FAA.CDS.749_CDS
   MetaNetX MNXR55980

14. UDPgalactopyranose mutase, EC 5.4.99.9
   UDP-D-galactose(2-) -> UDP-D-galacto-1,4-furanose  (cytosol)
   Genes: Eggerthella_lenta_1356FAA.CDS.3103 or Eggerthella_lenta_1356FAA.CDS.3103_CDS
   MetaNetX MNXR55999

Genes: Eggerthella_lenta_1356FAA.CDS.1126_CDS, Eggerthella_lenta_1356FAA.CDS.1126, Eggerthella_lenta_1356FAA.CDS.173_CDS, Eggerthella_lenta_1356FAA.CDS.173, Eggerthella_lenta_1356FAA.CDS.2332, Eggerthella_lenta_1356FAA.CDS.2332_CDS, Eggerthella_lenta_1356FAA.CDS.2330, Eggerthella_lenta_1356FAA.CDS.2330_CDS, Eggerthella_lenta_1356FAA.CDS.172_CDS, Eggerthella_lenta_1356FAA.CDS.172, Eggerthella_lenta_1356FAA.CDS.1127_CDS, Eggerthella_lenta_1356FAA.CDS.1127, Eggerthella_lenta_1356FAA.CDS.1138_CDS, Eggerthella_lenta_1356FAA.CDS.1454, Eggerthella_lenta_1356FAA.CDS.1138, Eggerthella_lenta_1356FAA.CDS.1454_CDS, Eggerthella_lenta_1356FAA.CDS.2333_CDS, Eggerthella_lenta_1356FAA.CDS.2333, Eggerthella_lenta_1356FAA.CDS.2396, Eggerthella_lenta_1356FAA.CDS.2396_CDS, Eggerthella_lenta_1356FAA.CDS.353, Eggerthella_lenta_1356FAA.CDS.353_CDS, Eggerthella_lenta_1356FAA.CDS.212, Eggerthella_lenta_1356FAA.CDS.212_CDS, Eggerthella_lenta_1356FAA.CDS.215, Eggerthella_lenta_1356FAA.CDS.215_CDS, Eggerthella_lenta_1356FAA.CDS.2959_CDS, Eggerthella_lenta_1356FAA.CDS.1122, Eggerthella_lenta_1356FAA.CDS.2959, Eggerthella_lenta_1356FAA.CDS.2553, Eggerthella_lenta_1356FAA.CDS.1122_CDS, Eggerthella_lenta_1356FAA.CDS.2553_CDS, Eggerthella_lenta_1356FAA.CDS.749, Eggerthella_lenta_1356FAA.CDS.749_CDS, Eggerthella_lenta_1356FAA.CDS.2837_CDS, Eggerthella_lenta_1356FAA.CDS.2837, Eggerthella_lenta_1356FAA.CDS.3103, Eggerthella_lenta_1356FAA.CDS.3103_CDS

Subsystem: Aminosugar metabolism